4 hydroxyphenylacetate catabolism in Maricaulis salignorans DSM 16077
Subsystem of EMBL GEMs Maricaulis salignorans DSM 16077, a genome-scale metabolic model of Maricaulis salignorans DSM 16077. It holds 5 reactions and 1 gene.
The model file names no subsystems; reactions are grouped by the subsystem or pathway that their identifiers have in BiGG, VMH, KEGG or MetaCyc, so a group may be only a fragment of its pathway.

1. 3 4 dihydroxyphenylacetate 2 3 dioxygenase, EC 1.13.11.15
   O2 + 3-4-Dihydroxyphenylacetate → H+ + 2-Hydroxy-5-carboxymethylmuconate-Semialdehyde  (cytosol)

2. 4 carboxy 2 hydroxymuconate 6 semialdehyde dehydrogenase, EC 1.2.1.60
   H2O + NAD+ + 2-Hydroxy-5-carboxymethylmuconate-Semialdehyde → 2 H+ + NADH + 5-Carboxymethyl-2-hydroxymuconate  (cytosol)

3. 5 carboxy 2 oxohept 3 enedioate decarboxylation
   H+ + 5-Carboxy-2-oxohept-3-enedioate → CO2 + 2-Hydroxyhepta-2-4-dienedioate  (cytosol)
   Genes: WP_091769871.1

4. 2hh24dd hydratase
   H2O + 2-Hydroxyhepta-2-4-dienedioate → 4-Hydroxy-2-ketopimelate  (cytosol)

5. 4h2kpi Lyase, EC 4.1.2.52
   4-Hydroxy-2-ketopimelate → Pyruvate + Succinic semialdehyde  (cytosol)